Organism: Palleronia caenipelagi. Proteins placed by automatic annotation (unreviewed entries).

Sub-pathway: UMP from uracil
Step 1 of 1: uracil phosphoribosyltransferase (EC 2.4.2.9). Genes: upp (FEV53_06060, A0A547Q7C6)
  UMP + diphosphate = 5-phospho-alpha-D-ribose 1-diphosphate + uracil [RHEA:13017]

Pathway: UMP biosynthesis via salvage pathway (pyrimidine metabolism) in Palleronia caenipelagi.
